A KEGG organism pathway
Organism: Lycium barbarum (goji berry) (Eukaryotes > Plants > Eudicots > Nightshade family)
Derived from the reference map by orthology, which does not show that the pathway is active here.

[Genes]
- 132603545: single-stranded DNA-binding protein, mitochondrial [K03111]
- 132616514: DNA polymerase I B, chloroplastic/mitochondrial-like [K02335; EC 2.7.7.7]
- 132632855: replication protein A 70 kDa DNA-binding subunit B [K07466]
- 132635419: replication protein A 70 kDa DNA-binding subunit A-like [K07466]
- 132640859: replication protein A 70 kDa DNA-binding subunit A [K07466]
- 132605998: proliferating cell nuclear antigen [K04802]
- 132645868: DNA replication ATP-dependent helicase/nuclease JHS1 [K10742; EC 5.6.2.3, 3.1.-.-]
- 132598533: flap endonuclease 1 isoform X1 [K04799; EC 3.1.-.-]
- 132600477: DNA ligase 1-like [K10747; EC 6.5.1.1, 6.5.1.6, 6.5.1.7]
- 132621951: DNA polymerase alpha catalytic subunit isoform X1 [K02320; EC 2.7.7.7]
- 132641239: uncharacterized protein LOC132641239 [K02321]
- 132634801: uncharacterized protein LOC132634801 [K02684; EC 2.7.7.102]
- 132614236: probable DNA primase large subunit isoform X1 [K02685]
- 132607300: DNA polymerase delta catalytic subunit isoform X1 [K02327; EC 2.7.7.7]
- 132635803: DNA polymerase delta small subunit [K02328]
- 132629155: uncharacterized protein LOC132629155 isoform X1 [K03504]
- 132610808: uncharacterized protein LOC132610808 [K03505]
- 132639142: uncharacterized protein LOC132639142 [K03505]
- 132640293: uncharacterized protein LOC132640293 [K03505]
- 132600566: DNA polymerase epsilon catalytic subunit A-like isoform X1 [K02324; EC 2.7.7.7]
- 132610504: DNA polymerase epsilon subunit B-like [K02325; EC 2.7.7.7]
- 132632375: DNA polymerase epsilon subunit B-like [K02325; EC 2.7.7.7]
- 132627775: DNA polymerase epsilon subunit B-like [K02325; EC 2.7.7.7]
- 132600595: DNA polymerase II subunit B4 [K02326; EC 2.7.7.7]
- 132614021: DNA replication licensing factor MCM2 [K02540; EC 5.6.2.3]
- 132622353: DNA replication licensing factor MCM3 homolog 2 [K02541; EC 5.6.2.3]
- 132599215: DNA replication licensing factor MCM4 [K02212; EC 5.6.2.3]
- 132603050: DNA replication licensing factor MCM5 [K02209; EC 5.6.2.3]
- 132622605: DNA replication licensing factor MCM6 [K02542; EC 5.6.2.3]
- 132644941: DNA replication licensing factor MCM7 [K02210; EC 5.6.2.3]
- 132603418: replication protein A 32 kDa subunit A-like isoform X1 [K10739]
- 132607236: replication protein A 32 kDa subunit B isoform X1 [K10739]
- 132629824: replication protein A 14 kDa subunit B-like isoform X1 [K10740]
- 132607304: replication protein A 14 kDa subunit B-like [K10740]
- 132602933: replication factor C subunit 1 [K10754]
- 132634954: replication factor C subunit 2 isoform X1 [K10755]
- 132627142: replication factor C subunit 2 [K10755]
- 132599904: replication factor C subunit 3-like [K10756]
- 132619087: uncharacterized protein LOC132619087 [K10756]
- 132624658: uncharacterized protein LOC132624658 [K10756]
- 132641487: replication factor C subunit 3 [K10756]
- 132607618: replication factor C subunit 3 isoform X1 [K10756]
- 132614983: ribonuclease H2 subunit A [K10743; EC 3.1.26.4]
- 132642026: uncharacterized protein LOC132642026 isoform X1 [K10744]
- 132623907: uncharacterized protein LOC132623907 isoform X1 [K10745]

This pathway is DNA replication - Lycium barbarum (goji berry).
KEGG pathway lbb03030
Class: Genetic Information Processing > Replication and repair
